Gluconeogenesis in Candidatus Aramenus sulfurataquae

Class: Carbohydrate biosynthesis. Proteins placed by automatic annotation (unreviewed entries).

Member: fructose-bisphosphatase (EC 3.1.3.11); fructose-bisphosphate aldolase (EC 4.1.2.13). Genes: fbp (ASUL_04631, W7L6K2)
  beta-D-fructose 1,6-bisphosphate + H2O = beta-D-fructose 6-phosphate + phosphate [RHEA:11064]
  beta-D-fructose 1,6-bisphosphate = D-glyceraldehyde 3-phosphate + dihydroxyacetone phosphate [RHEA:14729]
Member: pyruvate, water dikinase (EC 2.7.9.2). Genes: ASUL_05908 (W7KUU4)
  pyruvate + ATP + H2O = phosphoenolpyruvate + AMP + phosphate + 2 H(+) [RHEA:11364]
Member: triose-phosphate isomerase (EC 5.3.1.1). Genes: tpiA (ASUL_07414, W7KKM3)
  D-glyceraldehyde 3-phosphate = dihydroxyacetone phosphate [RHEA:18585]
